Vesicle trafficking > post-Golgi trafficking > target membrane fusion > membrane fusion complexes > R-type SNARE longin components > YKT6-group component
Setaria italica, MapMan bin assignment (PLAZA 5.0)

Identifier: 22.3.5.1.5.2
Parent bin: Vesicle trafficking > post-Golgi trafficking > target membrane fusion > membrane fusion complexes > R-type SNARE longin components

Genes assigned to this bin (1):
- Seita.5G393100
